S-adenosylmethioninamine biosynthesis in Kyrpidia spormannii

Class: Amine and polyamine biosynthesis. Proteins placed by automatic annotation (unreviewed entries).

Sub-pathway: S-adenosylmethioninamine from S-adenosyl-L-methionine
Step 1 of 1: adenosylmethionine decarboxylase (EC 4.1.1.50). Genes: speD (COOX1_2549, A0A2K8N856)
  S-adenosyl-L-methionine + H(+) = S-adenosyl 3-(methylsulfanyl)propylamine + CO2 [RHEA:15981]
